Solute transport > carrier-mediated transport > MFS superfamily > DHA-1 family > metal chelator transporter (ZIF/TOM)
Marchantia polymorpha, MapMan bin assignment (PLAZA 5.0)

Identifier: 24.2.2.2.1
Parent bin: Solute transport > carrier-mediated transport > MFS superfamily > DHA-1 family

Genes assigned to this bin (3):
- Mapoly0119s0050
- Mapoly0028s0012
- Mapoly0109s0035
